# calcium/calmodulin dependent kinase 2 signaling pathway

Organism: Canis lupus familiaris
Source: Rat Genome Database Pathway Ontology annotations
Evidence codes: ISO sequence orthology

Calcium/calmodulin dependent kinase 2 (CAMK2) signaling plays important roles in excitation-contraction coupling in the heart and long-term potentiation (LPT) and memory in the brain.

Genes annotated directly (28):
- CACNA1C (calcium voltage-gated channel subunit alpha1 C): ISO PMID:23091085
- CACNB2 (calcium voltage-gated channel auxiliary subunit beta 2): ISO PMID:23091085
- CACNG2 (calcium voltage-gated channel auxiliary subunit gamma 2): ISO PMID:22334212
- CALM1 (calmodulin 1): ISO PMID:22717267
- CALM2 (calmodulin 2): ISO PMID:22717267
- CALM3 (calmodulin 3): ISO PMID:22717267
- CAMK2A (calcium/calmodulin dependent protein kinase II alpha): ISO PMID:22334212
- CAMK2B (calcium/calmodulin dependent protein kinase II beta): ISO PMID:22334212
- CAMK2D (calcium/calmodulin dependent protein kinase II delta): ISO PMID:22717267
- CAMK2G (calcium/calmodulin dependent protein kinase II gamma): ISO PMID:22717267
- CAMK2N1 (calcium/calmodulin dependent protein kinase II inhibitor 1): ISO PMID:21070840
- CAMK2N2 (calcium/calmodulin dependent protein kinase II inhibitor 2): ISO PMID:21070840
- DLG1 (discs large MAGUK scaffold protein 1): ISO PMID:22717267
- GRIA1 (glutamate ionotropic receptor AMPA type subunit 1): ISO PMID:22334212
- GRIN1 (glutamate ionotropic receptor NMDA type subunit 1): ISO PMID:22717267
- GRIN2A (glutamate ionotropic receptor NMDA type subunit 2A): ISO PMID:22717267
- GRIN2B (glutamate ionotropic receptor NMDA type subunit 2B): ISO PMID:22334212
- HDAC4 (histone deacetylase 4): ISO PMID:21255680
- HDAC5 (histone deacetylase 5): ISO PMID:21255680
- LRRC7 (leucine rich repeat containing 7): ISO PMID:22717267
- PLN (phospholamban): ISO PMID:23091085
- PPM1E (protein phosphatase, Mg2+/Mn2+ dependent 1E): ISO PMID:18454172
- PPM1F (protein phosphatase, Mg2+/Mn2+ dependent 1F): ISO PMID:18454172
- PPP1CC (protein phosphatase 1 catalytic subunit gamma): ISO PMID:18454172
- PPP2CA (protein phosphatase 2 catalytic subunit alpha): ISO PMID:18454172
- RYR2 (ryanodine receptor 2): ISO PMID:23091085
- SCN5A (sodium voltage-gated channel alpha subunit 5): ISO PMID:23091085
- SYNGAP1 (synaptic Ras GTPase activating protein 1): ISO PMID:22717267

Identifier: PW:0001185
Synonyms: CAMKII signaling pathway
Parent terms: is a calcium/calmodulin dependent kinase signaling pathway
